ethylmalonic encephalopathy pathway
Pan paniscus, Rat Genome Database Pathway Ontology annotations

An autosomal recessive metabolic disorder affecting the brain and peripheral vessels and manifested in infancy. Genetic studies identify defects in the ETHE1 gene, a mitochondrial resident gene product, thus pointing to implications in many aspects of mitochondrial metabolism and homeostasis.

Identifier: PW:0002206
Synonyms: ethylmalonic encephalopathy disease pathway
Parent terms: is a inborn error of brain metabolic pathway
Evidence codes: ISO sequence orthology

Genes annotated directly: ISO from SMPDB (14):
ACAA2, ACADL, ACADM, ACADS, ACADSB, ACADVL, ACAT1, ACSL1, CPT1A, CPT2, ECHS1, GCDH, HADHA, HADHB
